Organism: Cyanidioschyzon merolae
Source: MapMan bin assignment (Mercator4 X4, Ensembl Plants 39)

Genes assigned to this bin (1):
- CYME_CMT214C (RNA cytosine methyltransferase)

MapMan bin: Protein biosynthesis > cytosolic ribosome > large subunit (LSU) > LSU processome component > OLI2 maturation factor
Identifier: 17.1.1.2.13
Parent bin: Protein biosynthesis > cytosolic ribosome > large subunit (LSU) > LSU processome component
